Gluconeogenesis in Marine Group I thaumarchaeote SCGC AAA799-D11

Class: Carbohydrate biosynthesis. Proteins placed by automatic annotation (unreviewed entries).

Member: fructose-bisphosphatase (EC 3.1.3.11); fructose-bisphosphate aldolase (EC 4.1.2.13). Genes: fbp (AAA799D11_00860, A0A087RRF7)
  beta-D-fructose 1,6-bisphosphate + H2O = beta-D-fructose 6-phosphate + phosphate [RHEA:11064]
  beta-D-fructose 1,6-bisphosphate = D-glyceraldehyde 3-phosphate + dihydroxyacetone phosphate [RHEA:14729]
Member: triose-phosphate isomerase (EC 5.3.1.1). Genes: tpiA (AAA799D11_00763, A0A087RR70)
  D-glyceraldehyde 3-phosphate = dihydroxyacetone phosphate [RHEA:18585]
Member: phosphoenolpyruvate carboxykinase (ATP) (EC 4.1.1.49). Genes: pckA (AAA799D11_00328, A0A087RU65)
  oxaloacetate + ATP = phosphoenolpyruvate + ADP + CO2 [RHEA:18617]
